# Tp1g28690 targets

Organism: Thellungiella parvula
Source: PlantRegMap
Method: promoter scan with the factor's binding motif, no further support

Genes with the motif in their promoter (57):
Tp7g08300 Tp1g10020 Tp1g00920 Tp5g35320 Tp5g09650 Tp6g33730 Tp5g15170 Tp2g21280 Tp6g01900 Tp3g16460 Tp1g41400 Tp2g07930 Tp6g31610 Tp5g32070 Tp2g05520 Tp2g24000 Tp5g11560 Tp1g39790 Tp7g35160 Tp1g10100 Tp1g02990 Tp7g35060 Tp3g00280 Tp1g37180 Tp6g32440
Tp6g38870 Tp2g01590 Tp7g04090 Tp3g17910 Tp5g27050 Tp2g12600 Tp7g09680 Tp7g25410 Tp2g23400 Tp3g10270 Tp3g03090 Tp5g02280 Tp4g10130 Tp2g09390 Tp1g31540 Tp2g07980 Tp5g01470 Tp6g09760 Tp1g38050 Tp5g06300 Tp4g17790 Tp4g26680 Tp7g27640 Tp7g11720 Tp2g25700
Tp7g27630 Tp2g25630 Tp1g39690 Tp4g03260 Tp6g15160 Tp2g00010 Tp6g03220
